UDP-N-acetyl-alpha-D-glucosamine biosynthesis in Brucella microti CCM 4915

Class: Nucleotide-sugar biosynthesis. Proteins placed by automatic annotation (unreviewed entries).

Sub-pathway: UDP-N-acetyl-alpha-D-glucosamine from N-acetyl-alpha-D-glucosamine 1-phosphate
Step 1 of 1: UDP-N-acetylglucosamine diphosphorylase (EC 2.7.7.23); glucosamine-1-phosphate N-acetyltransferase (EC 2.3.1.157). Genes: glmU (BMI_II577, C7LI68)
  N-acetyl-alpha-D-glucosamine 1-phosphate + UTP + H(+) = UDP-N-acetyl-alpha-D-glucosamine + diphosphate [RHEA:13509]
  alpha-D-glucosamine 1-phosphate + acetyl-CoA = N-acetyl-alpha-D-glucosamine 1-phosphate + CoA + H(+) [RHEA:13725]
